Geraniol degradation in Mycobacterium gastri
Subsystem of 1777.3 (emmamglass/ProbioticsAndWomensHealth), a genome-scale metabolic model of Mycobacterium gastri. It holds 8 reactions and 39 genes.
The model file names no subsystems; reactions are grouped by the subsystem or pathway that their identifiers have in BiGG, VMH, KEGG or MetaCyc, so a group may be only a fragment of its pathway.
Gene identifiers with a prefix, such as mye:AB431_21530, appear to be sequence matches in KEGG and can belong to other species.

- (R)-(+)-Citronellal + H2O + NAD ⇌ Citronellate + NADH + 2 H+ in the cytosol. rxn07876 (EC 1.2.1.-), encoded by mye:AB431_21530 or mkn:MKAN_21595 or rcr:NCTC10994_02997.
- (S)-(-)-Citronellal + H2O + NAD ⇌ NADH + 2 H+ + Citronellate in the cytosol. rxn07885 (EC 1.2.1.-), encoded by mye:AB431_21530 or mkn:MKAN_21595 or rcr:NCTC10994_02997.
- ATP + CoA + Citronellate → Citronellyl-CoA + PPi + AMP + H+ in the cytosol. citronellyl-CoA ligase (EC 6.2.1.-), encoded by saln:SALB1_1781 or pcg:AXG94_07695.
- (2E)-5-Methylhexa-2,4-dienoyl-CoA + H2O ⇌ 3-Hydroxy-5-methylhex-4-enoyl-CoA in the cytosol. 3-hydroxy-5-methylhex-4-enoyl-CoA hydro-lyase (EC 4.2.1.-, 4.2.1.17), encoded by mkn:MKAN_13990 or mkn:MKAN_10100 or mkn:MKAN_25500 or mxe:MYXE_17250 or mkn:MKAN_23265 or mabl:MMASJCM_0779 or mkn:MKAN_10305 or mli:MULP_01082 or mkn:MKAN_16625 or mkn:MKAN_29055 or mkn:MKAN_11740 or mkn:MKAN_00875 or mkn:MKAN_13465 or mkn:MKAN_24845 or mkn:MKAN_08175 or mkn:MKAN_19500 or sok:D0B54_16600 or mkn:MKAN_18175 or mkn:MKAN_27170 or mkn:MKAN_16660 or mkn:MKAN_09340 or mkn:MKAN_09625 or mkn:MKAN_11935 or mkn:MKAN_08170 or mkn:MKAN_11570 or mye:AB431_01850 or mkn:MKAN_08900 or mkn:MKAN_19490 or mkn:MKAN_07455.
- NAD + 3-Hydroxy-5-methylhex-4-enoyl-CoA ⇌ 5-Methyl-3-oxo-4-hexenoyl-CoA + NADH + H+ in the cytosol. 3-hydroxy-5-methylhex-4-enoyl-CoA:NAD+ oxidoreductase (EC 1.1.1.35), encoded by mkn:MKAN_09625.
- 5-Methyl-3-oxo-4-hexenoyl-CoA + CoA ⇌ Acetyl-CoA + Dimethylacryloyl-CoA in the cytosol. 3-methylcrotonyl-CoA:acetyl-CoA C-acyltransferase (EC 2.3.1.-, 2.3.1.16), encoded by mkn:MKAN_07495 or mkn:MKAN_24925 or mkn:MKAN_10280 or mkn:MKAN_09965.
- 7-Methyl-3-oxo-6-octenoyl-CoA + CoA ⇌ 5-Methylhex-4-enoyl-CoA + Acetyl-CoA in the cytosol. 7-methyl-3-oxo-6-octenoyl-CoA:acetyl-CoA C-acyltransferase (EC 2.3.1.-, 2.3.1.16), encoded by mkn:MKAN_07495 or mkn:MKAN_24925 or mkn:MKAN_10280 or mkn:MKAN_09965.
- 3-Hydroxy-3-(4-methylpent-3-en-1-yl)glutaryl-CoA ⇌ 7-Methyl-3-oxo-6-octenoyl-CoA + Acetate in the cytosol. 3-Hydroxy-3-(4-Methylpent-3-En-1-Yl)Glutaryl-Coa Acetate-Lyase (7-Methyl-3-Oxooct-6-Enoyl-Coa-Forming) (EC 4.1.3.26, 4.1.3.4), encoded by mkn:MKAN_22260.